A KEGG organism pathway
Organism: Cryptococcus tetragattii (Eukaryotes > Fungi > Basidiomycetes > Tremellomycetes)
Derived from the reference map by orthology, which does not show that the pathway is active here.

[Reaction sequence 1 (genes listed for only part of it)]
1) C22970 => C22971. C22970 + H2O <=> C22971 + Hexadecanoic acid (R13398, EC 3.-.-.-). Catalysed by GPI inositol-deacylase: I308_103701 (91990557).
2) C22971 => C22963. C22971 + H2O <=> C22963 + Ethanolamine phosphate (R13399, EC 3.1.-.-). Catalysed by ethanolamine phosphate phosphodiesterase: I308_103643 (91990499).
3) C22963 => C22964. C22963 + H2O <=> C22964 + Unsaturated fatty acid (R13394, EC 3.1.1.-). Catalysed by post-GPI attachment to proteins factor 3: I308_102372 (91989229).
4) C22964 => C22965. Reaction R13396. No gene is listed for this step.

[Further reactions]
  1-Phosphatidyl-D-myo-inositol => (GlcNAc)1 (Ino-P)1. UDP-N-acetyl-D-glucosamine + 1-Phosphatidyl-D-myo-inositol <=> UDP + G00143 (R05916, EC 2.4.1.198). Catalysed by phosphatidylinositol N-acetylglucosaminyltransferase subunit A: I308_100414 (91987272); phosphatidylinositol N-acetylglucosaminyltransferase subunit C: I308_105908 (91992763); phosphatidylinositol N-acetylglucosaminyltransferase subunit Q: I308_105757 (91992612); phosphatidylinositol N-acetylglucosaminyltransferase subunit P: I308_105493 (91992348); dolichol phosphate-mannose biosynthesis regulatory protein: I308_100847 (91987705).
  (GlcNAc)1 (Ino-P)1 => (GlcN)1 (Ino-P)1. G00143 + H2O <=> G00144 + Acetate (R05917, EC 3.5.1.89). Catalysed by N-acetylglucosaminylphosphatidylinositol deacetylase: I308_102327 (91989185).
  (GlcN)1 (Ino(acyl)-P)1 => (GlcN)1 (Ino(acyl)-P)1 (Man)1. Dolichyl phosphate D-mannose + G00145 <=> Dolichyl phosphate + G00146 (R05919, EC 2.4.1.-). Catalysed by GPI mannosyltransferase 1 subunit M: I308_101404 (91988262).
  (GlcN)1 (Ino(acyl)-P)1 (Man)1 <=> (GlcN)1 (Ino(acyl)-P)1 (Man)2. G00146 + Dolichyl phosphate D-mannose <=> G13128 + Dolichyl phosphate (R12350, EC 2.4.1.-). Catalysed by GPI mannosyltransferase 2: I308_102171 (91989029).
  (GlcN)1 (Ino(acyl)-P)1 (Man)2 (EtN)1 (P)1 => (GlcN)1 (Ino(acyl)-P)1 (Man)3 (EtN)1 (P)1. Dolichyl phosphate D-mannose + G00148 <=> Dolichyl phosphate + G00149 (R05922, EC 2.4.1.-). Catalysed by GPI mannosyltransferase 3: I308_102191 (91989049).
  (GlcN)1 (Ino(acyl)-P)1 (Man)3 (EtN)1 (P)1 => (GlcN)1 (Ino(acyl)-P)1 (Man)3 (EtN)2 (P)2. Phosphatidylethanolamine + G00149 <=> 1,2-Diacyl-sn-glycerol + G13044 (R08107, EC 2.7.-.-). Catalysed by GPI ethanolamine phosphate transferase 2/3 subunit F: I308_103330 (91990186).
  (GlcN)1 (Ino(acyl)-P)1 (Man)3 (EtN)2 (P)2 => (GlcN)1 (Ino(acyl)-P)1 (Man)3 (EtN)3 (P)3. Phosphatidylethanolamine + G13044 <=> 1,2-Diacyl-sn-glycerol + G13152 (R12702, EC 2.7.-.-). Catalysed by GPI ethanolamine phosphate transferase 2/3 subunit F: I308_103330.
  (GlcN)1 (Ino(acyl)-P)1 (Man)4 (EtN)1 (P)1 + Phosphatidylethanolamine => (GlcN)1 (Ino(acyl)-P)1 (Man)4 (EtN)2 (P)2. Phosphatidylethanolamine + G00140 <=> 1,2-Diacyl-sn-glycerol + G00141 (R05923, EC 2.7.-.-). Catalysed by GPI ethanolamine phosphate transferase 2/3 subunit F: I308_103330.
  (GlcN)1 (Ino(acyl)-P)1 (Man)4 (EtN)2 (P)2 + Phosphatidylethanolamine => (GlcN)1 (Ino(acyl)-P)1 (Man)4 (EtN)3 (P)3. Phosphatidylethanolamine + G00141 <=> 1,2-Diacyl-sn-glycerol + G00151 (R05924, EC 2.7.-.-). Catalysed by GPI ethanolamine phosphate transferase 2/3 subunit F: I308_103330.
  C22972 => Hexadecanoic acid + C22966. C22972 + H2O <=> C22966 + Hexadecanoic acid (R12687, EC 3.-.-.-). Catalysed by GPI inositol-deacylase: I308_103701.
  C22966 => C22967. C22966 + H2O <=> C22967 + Unsaturated fatty acid (R13395, EC 3.1.1.-). Catalysed by post-GPI attachment to proteins factor 3: I308_102372.
  Cerotoyl-CoA + C22967 => C22968. C22967 + Cerotoyl-CoA <=> C22968 + CoA (R13397). Catalysed by membrane-bound O-acyltransferase GUP1_2: I308_103883 (91990739).

[Other genes on the map]
  I308_104563 (91991419): GPI-anchor transamidase subunit GAA1 [K05289]
  I308_103646 (91990502): GPI-anchor transamidase subunit K [K05290]
  I308_103805 (91990661): GPI-anchor transamidase subunit S [K05291]
  I308_104352 (91991208): GPI-anchor transamidase subunit T [K05292]
  I308_101331 (91988189): GPI-anchor transamidase subunit U [K05293]

Name of this pathway: Glycosylphosphatidylinositol (GPI)-anchor biosynthesis - Cryptococcus tetragattii
KEGG pathway cteg00563
Class: Metabolism > Glycan biosynthesis and metabolism
